L-leucine biosynthesis in Paenarthrobacter aurescens

Class: Amino-acid biosynthesis. Proteins placed by automatic annotation (unreviewed entries).

Sub-pathway: L-leucine from 3-methyl-2-oxobutanoate
Step 1 of 4: 2-isopropylmalate synthase (EC 2.3.3.13). Genes: leuA (AAU01_20760, A0A4Y3NK11)
  3-methyl-2-oxobutanoate + acetyl-CoA + H2O = (2S)-2-isopropylmalate + CoA + H(+) [RHEA:21524]
Step 2 of 4: 3-isopropylmalate dehydratase (EC 4.2.1.33). Genes: leuC (AAU01_32030, A0A4Y3NN04), leuD (AAU01_32040, A0A4Y3NNV8)
  (2R,3S)-3-isopropylmalate = (2S)-2-isopropylmalate [RHEA:32287]
Step 3 of 4: 3-isopropylmalate dehydrogenase (EC 1.1.1.85). Genes: leuB (AAU01_31930, A0A4Y3NMZ3)
  (2R,3S)-3-isopropylmalate + NAD(+) = 4-methyl-2-oxopentanoate + CO2 + NADH [RHEA:32271]
Step 4 of 4: branched-chain-amino-acid transaminase (EC 2.6.1.42). Genes: ilvE (AAU01_31940, A0A4Y3NNU7)
  L-leucine + 2-oxoglutarate = 4-methyl-2-oxopentanoate + L-glutamate [RHEA:18321]
  L-valine + 2-oxoglutarate = 3-methyl-2-oxobutanoate + L-glutamate [RHEA:24813]
  L-isoleucine + 2-oxoglutarate = (S)-3-methyl-2-oxopentanoate + L-glutamate [RHEA:24801]
